# Jcr4S00037.60 targets (part 2 of 3)

Organism: Jatropha curcas
Source: PlantRegMap
Method: promoter scan with the factor's binding motif, no further support

Genes with the motif in their promoter, continued:
Jcr4S25853.20, Jcr4S10025.10, Jcr4S00576.30, Jcr4S05952.10, Jcr4S00238.10, Jcr4S25659.20, Jcr4S05308.50, Jcr4S02143.20, Jcr4U31783.10, Jcr4S01029.30, Jcr4S20093.10, Jcr4S09496.50, Jcr4S09363.20, Jcr4S00057.110, Jcr4S13738.20, Jcr4S01483.20, Jcr4S00512.70, Jcr4S04427.20, Jcr4S15339.20, Jcr4S06706.30, Jcr4S08093.10, Jcr4S05202.10, Jcr4S03289.50, Jcr4S02803.20, Jcr4S10890.30,
Jcr4S02269.10, Jcr4S25608.10, Jcr4S10362.10, Jcr4S02312.80, Jcr4S17036.10, Jcr4S24164.10, Jcr4S28526.30, Jcr4S06827.20, Jcr4S02091.30, Jcr4S16308.30, Jcr4S03846.30, Jcr4S15422.10, Jcr4S09408.60, Jcr4S13570.10, Jcr4S14326.10, Jcr4S00092.20, Jcr4S16605.10, Jcr4S01732.90, Jcr4S04408.70, Jcr4U39001.10, Jcr4S20387.20, Jcr4U30680.10, Jcr4S10981.30, Jcr4S12611.10, Jcr4S00432.50,
Jcr4S28458.10, Jcr4S07733.10, Jcr4S12290.30, Jcr4S05105.10, Jcr4S05980.10, Jcr4S01988.20, Jcr4S04709.20, Jcr4S12890.10, Jcr4S01724.50, Jcr4S01536.70, Jcr4S09035.10, Jcr4S12852.10, Jcr4S12801.10, Jcr4S01577.40, Jcr4S03069.20, Jcr4U29399.10, Jcr4U31678.10, Jcr4S01153.10, Jcr4S01562.50, Jcr4S17812.10, Jcr4S00387.180, Jcr4U32356.10, Jcr4S01291.70, Jcr4S01016.10, Jcr4U33352.10,
Jcr4S26254.10, Jcr4S00219.20, Jcr4S15883.40, Jcr4S00258.50, Jcr4S04012.10, Jcr4S11515.10, Jcr4S00724.110, Jcr4U30979.20, Jcr4S01679.90, Jcr4S07402.10, Jcr4S25987.20, Jcr4S00377.90, Jcr4S02913.10, Jcr4S28224.10, Jcr4S00335.90, Jcr4S00003.330, Jcr4S01030.100, Jcr4S20286.30, Jcr4S14148.10, Jcr4S04819.10, Jcr4S05085.60, Jcr4S04719.10, Jcr4S01335.10, Jcr4S03742.40, Jcr4S11196.20,
Jcr4U34724.10, Jcr4S00232.180, Jcr4S04255.50, Jcr4S00408.10, Jcr4S01962.50, Jcr4S01303.20, Jcr4S26918.10, Jcr4S02308.70, Jcr4S26913.20, Jcr4S05003.30, Jcr4S12539.30, Jcr4S22547.10, Jcr4S11630.10, Jcr4S00626.10, Jcr4S04000.30, Jcr4S22642.10, Jcr4S00668.20, Jcr4S06374.20, Jcr4S19797.10, Jcr4S01283.10, Jcr4U29038.40, Jcr4S00122.200, Jcr4S03452.40, Jcr4S09399.20, Jcr4S04603.20,
Jcr4S00003.180, Jcr4S08273.10, Jcr4S28413.10, Jcr4S09327.20, Jcr4S19367.10, Jcr4S09734.20, Jcr4S12859.50, Jcr4S15427.10, Jcr4S11583.20, Jcr4S02205.20, Jcr4S00080.110, Jcr4S01056.20, Jcr4S09721.20, Jcr4S04139.40, Jcr4S06554.20, Jcr4S04479.20, Jcr4S10812.20, Jcr4S21443.20, Jcr4S09054.10, Jcr4S00402.60, Jcr4S02358.30, Jcr4U35888.10, Jcr4S05416.20, Jcr4S09368.50, Jcr4S09191.10,
Jcr4S21060.10, Jcr4S00842.10, Jcr4S00025.190, Jcr4S02989.80, Jcr4S03491.20, Jcr4S16545.10, Jcr4S01319.20, Jcr4S01937.10, Jcr4S00345.80, Jcr4S00323.50, Jcr4S07677.10, Jcr4S14768.10, Jcr4S02480.20, Jcr4S09717.20, Jcr4S00911.90, Jcr4S13805.10, Jcr4U31498.10, Jcr4S25463.10, Jcr4S00458.70, Jcr4S13113.20, Jcr4S04684.30, Jcr4S10546.10, Jcr4S08202.10, Jcr4S04651.20, Jcr4S06208.30,
Jcr4S12978.10, Jcr4S00077.160, Jcr4U31087.10, Jcr4S13048.10, Jcr4S05721.10, Jcr4S13761.20, Jcr4S04827.20, Jcr4S06903.10, Jcr4S05442.40, Jcr4U30981.10, Jcr4S05948.10, Jcr4S16654.20, Jcr4S20518.10, Jcr4U28836.10, Jcr4S07524.20, Jcr4S00273.140, Jcr4U36492.10, Jcr4S16082.50, Jcr4S16581.10, Jcr4S00533.10, Jcr4S01038.20, Jcr4S20458.20, Jcr4S02540.30, Jcr4S00208.160, Jcr4S02561.10,
Jcr4S08302.10, Jcr4S14293.10, Jcr4S00297.90, Jcr4S00177.120, Jcr4S20324.10, Jcr4S00720.20, Jcr4S00066.200, Jcr4S00799.50, Jcr4S04213.20, Jcr4S07122.10, Jcr4S23487.10, Jcr4S06595.20, Jcr4S24243.10, Jcr4S05125.30, Jcr4S00072.130, Jcr4U34402.10, Jcr4S03093.20, Jcr4S00579.10, Jcr4S25397.10, Jcr4S02350.30, Jcr4U32478.10, Jcr4S02411.10, Jcr4S00128.120, Jcr4U30830.10, Jcr4S11184.30,
Jcr4S09723.30, Jcr4S06379.20, Jcr4S26628.10, Jcr4S24891.10, Jcr4S17038.10, Jcr4S18666.10, Jcr4S28665.40, Jcr4S08923.10, Jcr4S03147.20, Jcr4S01431.60, Jcr4S06787.10, Jcr4S00199.110, Jcr4S03088.10, Jcr4S00739.70, Jcr4S01633.30, Jcr4S18860.10, Jcr4S02373.60, Jcr4S18400.10, Jcr4S05932.30, Jcr4S24174.10, Jcr4S00051.140, Jcr4S00002.230, Jcr4S08578.20, Jcr4S00408.20, Jcr4S19684.20,
Jcr4S04993.40, Jcr4S02131.20, Jcr4S00544.40, Jcr4S00249.110, Jcr4S06534.10, Jcr4U29405.20, Jcr4S03309.10, Jcr4S00716.10, Jcr4S08189.10, Jcr4S05376.30, Jcr4S00576.70, Jcr4S01105.10, Jcr4S01752.100, Jcr4S00535.10, Jcr4U31398.20, Jcr4S06797.10, Jcr4U30318.10, Jcr4S06047.20, Jcr4S20296.10, Jcr4S00987.10, Jcr4S00481.60, Jcr4S00408.100, Jcr4S05117.20, Jcr4S01526.80, Jcr4U29030.10,
Jcr4U33520.10, Jcr4S26685.10, Jcr4S00098.10, Jcr4S08352.20, Jcr4U37436.10, Jcr4S06308.50, Jcr4S01653.60, Jcr4S01936.70, Jcr4S00953.70, Jcr4S01996.20, Jcr4S19792.20, Jcr4S17776.10, Jcr4S03640.10, Jcr4S05431.10, Jcr4S02166.10, Jcr4S25258.10, Jcr4S20926.20, Jcr4S07111.40, Jcr4S02762.60, Jcr4U28980.30, Jcr4S28459.30, Jcr4S01887.20, Jcr4S15048.10, Jcr4U30601.10, Jcr4S17027.20,
Jcr4S00033.90, Jcr4S00608.80, Jcr4S07630.20, Jcr4S21407.10, Jcr4S00505.50, Jcr4S02139.50, Jcr4S00491.20, Jcr4U35337.10, Jcr4S00396.40, Jcr4S03109.30, Jcr4S19814.20, Jcr4S00610.140, Jcr4U31628.10, Jcr4S00386.70, Jcr4S18192.20, Jcr4S00922.80, Jcr4S16403.20, Jcr4S05128.10, Jcr4S25416.20, Jcr4S00487.30, Jcr4S09847.10, Jcr4U31565.10, Jcr4U33343.10, Jcr4S26196.10, Jcr4S03659.20,
Jcr4U30004.10, Jcr4S07225.30, Jcr4S12936.20, Jcr4S00602.20, Jcr4S03014.10, Jcr4S02081.60, Jcr4U38046.10, Jcr4S15725.20, Jcr4U35091.10, Jcr4S27223.10, Jcr4S06804.10, Jcr4S00101.90, Jcr4S12981.10, Jcr4S08351.10, Jcr4S01941.40, Jcr4U35391.10, Jcr4U36763.10, Jcr4S10969.10, Jcr4S00235.50, Jcr4S01393.30, Jcr4S00674.30, Jcr4S01183.90, Jcr4S00458.180, Jcr4S00665.110, Jcr4S02878.10,
Jcr4S00307.30, Jcr4S16897.20, Jcr4S11255.10, Jcr4S11401.20, Jcr4S13888.40, Jcr4S07625.20, Jcr4U32261.10, Jcr4S12974.10, Jcr4S03648.20, Jcr4S23656.10, Jcr4S06137.10, Jcr4S02940.20, Jcr4S00542.60, Jcr4S03342.60, Jcr4S01018.80, Jcr4S04259.20, Jcr4S07634.20, Jcr4S21222.20, Jcr4S00126.60, Jcr4S04409.30, Jcr4S05343.10, Jcr4S00260.10, Jcr4S03995.30, Jcr4S02662.10, Jcr4S11602.30,
Jcr4S16294.30, Jcr4S01880.30, Jcr4S02093.10, Jcr4U29710.10, Jcr4S06147.10, Jcr4S05465.10, Jcr4S00009.20, Jcr4S06574.10, Jcr4S09833.10, Jcr4S08284.10, Jcr4S13657.10, Jcr4S02649.20, Jcr4S00845.160, Jcr4S15928.10, Jcr4S20847.20, Jcr4S24719.20, Jcr4S04635.70, Jcr4S05980.40, Jcr4S05238.30, Jcr4U30683.10, Jcr4S16178.30, Jcr4S16994.20, Jcr4S02743.20, Jcr4S00040.10, Jcr4S20423.10,
Jcr4U29424.10, Jcr4U31851.20, Jcr4S10807.20, Jcr4S12978.20, Jcr4U30756.20, Jcr4S27539.40, Jcr4S15610.20, Jcr4S00071.180, Jcr4S03681.10, Jcr4S25945.10, Jcr4S09249.10, Jcr4U38867.10, Jcr4S10446.10, Jcr4S02388.30, Jcr4S09857.50, Jcr4S19617.10, Jcr4S26469.20, Jcr4S21299.10, Jcr4S07942.10, Jcr4S05906.20, Jcr4S01612.40, Jcr4S00211.100, Jcr4S03841.30, Jcr4S06822.10, Jcr4S01279.10,
Jcr4S01772.70, Jcr4S10193.30, Jcr4S02371.40, Jcr4S00114.120, Jcr4S00852.30, Jcr4S16845.20, Jcr4S04951.30, Jcr4S03681.40, Jcr4U28922.50, Jcr4S00137.90, Jcr4S00063.140, Jcr4S00003.80, Jcr4S00369.30, Jcr4S00007.170, Jcr4S00038.140, Jcr4S01278.30, Jcr4S25603.20, Jcr4S04263.10, Jcr4S02859.10, Jcr4S12523.10, Jcr4S00386.40, Jcr4S09576.50, Jcr4S19481.10, Jcr4U28892.20, Jcr4S00727.10,
Jcr4S11167.20, Jcr4U35580.10, Jcr4S26043.10, Jcr4S01480.30, Jcr4S06703.50, Jcr4S01456.10, Jcr4U38708.10, Jcr4S14739.10, Jcr4S26055.10, Jcr4S10092.20, Jcr4S01308.40, Jcr4S11065.20, Jcr4S15246.10, Jcr4S26828.10, Jcr4S25240.10, Jcr4S15744.10, Jcr4S05976.70, Jcr4S00136.20, Jcr4S07618.10, Jcr4S19713.20, Jcr4S03470.40, Jcr4S14809.10, Jcr4S10796.30, Jcr4S04397.10, Jcr4S22017.20,
Jcr4S04385.10, Jcr4S06153.10, Jcr4S26865.20, Jcr4S08193.30, Jcr4S00220.50, Jcr4S02275.20, Jcr4S01538.50, Jcr4S00008.260, Jcr4S21269.20, Jcr4S02275.50, Jcr4S05602.20, Jcr4S13876.10, Jcr4S06273.10, Jcr4S01563.50, Jcr4S10200.20, Jcr4S13079.20, Jcr4S10104.10, Jcr4S00105.210, Jcr4S17670.10, Jcr4S11410.30, Jcr4S14595.10, Jcr4U34970.10, Jcr4S20932.20, Jcr4U31937.10, Jcr4S27837.10,
Jcr4S01153.30, Jcr4S11507.30, Jcr4S26473.10, Jcr4S00555.50, Jcr4S01880.80, Jcr4S09727.10, Jcr4S01291.80, Jcr4S01414.80, Jcr4S02437.10, Jcr4S01835.10, Jcr4U34089.10, Jcr4S00247.120, Jcr4S03613.20, Jcr4S12776.10, Jcr4S21963.10, Jcr4S03748.90, Jcr4S00247.70, Jcr4S02655.50, Jcr4S01993.20, Jcr4U28928.10, Jcr4S09150.10, Jcr4S05350.10, Jcr4S19264.20, Jcr4S00737.80, Jcr4U37975.10,
Jcr4S00220.40, Jcr4S23363.10, Jcr4S06415.30, Jcr4U33392.10, Jcr4S03039.30, Jcr4S01494.40, Jcr4U35259.10, Jcr4S27091.10, Jcr4S27046.20, Jcr4S18162.10, Jcr4S04448.10, Jcr4S07351.30, Jcr4S22227.10, Jcr4S08384.10, Jcr4S26925.20, Jcr4S01936.10, Jcr4S05651.20, Jcr4S00296.150, Jcr4S20118.20, Jcr4U31011.30, Jcr4S16616.10, Jcr4S21325.20, Jcr4S14437.10, Jcr4S03665.50, Jcr4S04290.20,
Jcr4S01635.30, Jcr4S00106.140, Jcr4S00008.440, Jcr4S13425.10, Jcr4S11531.10, Jcr4S20418.20, Jcr4S04750.50, Jcr4S27319.10, Jcr4S10263.10, Jcr4S01222.40, Jcr4S10638.20, Jcr4S05579.40, Jcr4S03719.30, Jcr4S00049.140, Jcr4U32925.10, Jcr4S20928.10, Jcr4S00918.20, Jcr4S00030.130, Jcr4S02034.40, Jcr4U32850.10, Jcr4S13694.20, Jcr4S00831.30, Jcr4S02923.20, Jcr4S02571.30, Jcr4S01381.10,
Jcr4S20525.10, Jcr4S20546.30, Jcr4S15569.10, Jcr4S00898.40, Jcr4U33047.10, Jcr4S12539.20, Jcr4S17456.10, Jcr4S11438.50, Jcr4S14684.10, Jcr4S00923.40, Jcr4S01070.40, Jcr4S26663.10, Jcr4S02954.10, Jcr4U29165.10, Jcr4S11147.20, Jcr4S00003.210, Jcr4S00903.10, Jcr4S07479.20, Jcr4S15715.20, Jcr4S00910.40, Jcr4U36391.10, Jcr4S08314.30, Jcr4S03575.10, Jcr4S11149.20, Jcr4S02270.40,
Jcr4S00613.10, Jcr4S00456.150, Jcr4S16181.10, Jcr4S13252.20, Jcr4S00529.40, Jcr4S02667.10, Jcr4S01208.20, Jcr4U34176.10, Jcr4S00081.60, Jcr4S18951.10, Jcr4S07073.10, Jcr4S25998.10, Jcr4S03748.30, Jcr4S03068.10, Jcr4S00350.20, Jcr4S01116.30, Jcr4S00047.50, Jcr4S01175.50, Jcr4S11606.40, Jcr4S01651.10, Jcr4S03164.30, Jcr4S01391.10, Jcr4S25125.10, Jcr4S01177.50, Jcr4S16860.10,
Jcr4S00306.30, Jcr4S02131.30, Jcr4S00216.10, Jcr4S03222.10, Jcr4U36280.10, Jcr4S03332.20, Jcr4S07726.60, Jcr4S01724.40, Jcr4S00529.110, Jcr4S10255.20, Jcr4S21330.30, Jcr4S06965.10, Jcr4S08270.10, Jcr4S00447.20, Jcr4S03254.20, Jcr4S01207.20, Jcr4S00279.130, Jcr4S03225.10, Jcr4S16746.10, Jcr4S00154.150, Jcr4U28990.30, Jcr4S04834.10, Jcr4S27610.10, Jcr4S07793.10, Jcr4S27783.20,
Jcr4U29398.10, Jcr4S02905.20, Jcr4S00027.200, Jcr4S00032.50, Jcr4S09460.10, Jcr4S00596.10, Jcr4S04779.20, Jcr4S01808.30, Jcr4S01962.90, Jcr4S07220.20, Jcr4S14039.10, Jcr4S05595.30, Jcr4S05866.20, Jcr4S00835.30, Jcr4S05725.20, Jcr4S09686.40, Jcr4S26116.20, Jcr4S19218.10, Jcr4S17027.10, Jcr4S00021.90, Jcr4S18039.10, Jcr4S20870.10, Jcr4S00401.40, Jcr4S27794.20, Jcr4S05484.10,
Jcr4S00976.40, Jcr4S12182.10, Jcr4S03175.20, Jcr4S00049.80, Jcr4S00004.70, Jcr4S07652.30, Jcr4S05826.10, Jcr4S01752.120, Jcr4S09877.30, Jcr4S07981.40, Jcr4S07116.20, Jcr4U29517.10, Jcr4S01533.10, Jcr4S00077.180, Jcr4U32164.20, Jcr4S14461.30, Jcr4S00677.20, Jcr4U29356.10, Jcr4S00005.180, Jcr4S26630.20, Jcr4S00170.210, Jcr4S03473.10, Jcr4S16560.50, Jcr4S05238.40, Jcr4S11252.10,
Jcr4S17040.30, Jcr4S16221.10, Jcr4S00218.120, Jcr4S01977.30, Jcr4S02315.10, Jcr4S06418.10, Jcr4S08252.30, Jcr4S00496.50, Jcr4S25776.20, Jcr4U31988.10, Jcr4S03784.20, Jcr4S11204.10, Jcr4S14939.20, Jcr4S20220.20, Jcr4S00575.50, Jcr4S00277.30, Jcr4S16333.20, Jcr4U34353.10, Jcr4S02546.30, Jcr4S14702.10, Jcr4S21493.30, Jcr4S02140.10, Jcr4S02597.40, Jcr4S12954.10, Jcr4U31082.40,
Jcr4S15212.20, Jcr4S21583.10, Jcr4U29121.10, Jcr4S23308.10, Jcr4S00021.120, Jcr4U34133.10, Jcr4S00361.60, Jcr4S00668.50, Jcr4S16062.20, Jcr4S01832.10, Jcr4S01850.20, Jcr4S00240.180, Jcr4S05579.30, Jcr4S03927.10, Jcr4S01485.10, Jcr4S04455.20, Jcr4S05130.40, Jcr4S26831.10, Jcr4S00141.150, Jcr4S05748.30, Jcr4S11031.10, Jcr4S04285.30, Jcr4S02942.60, Jcr4S12780.10, Jcr4S00238.30,
Jcr4S08020.20, Jcr4S03163.10, Jcr4S00021.140, Jcr4S21000.20, Jcr4S00745.120, Jcr4S02337.10, Jcr4S01394.40, Jcr4S01274.70, Jcr4S09911.10, Jcr4S00132.80, Jcr4S16082.40, Jcr4S09527.20, Jcr4S10984.10, Jcr4S20310.10, Jcr4S00851.50, Jcr4U34432.10, Jcr4S03199.40, Jcr4S17047.20, Jcr4S04674.40, Jcr4S04734.50, Jcr4S10077.10, Jcr4S21372.20, Jcr4S23770.10, Jcr4S25023.10, Jcr4S03058.60,
Jcr4S10773.10, Jcr4S07191.20, Jcr4S02695.30, Jcr4S15774.40, Jcr4S02106.40, Jcr4S00689.10, Jcr4S04097.10, Jcr4S03729.30, Jcr4S00055.90, Jcr4S00910.50, Jcr4S01429.90, Jcr4U35770.10, Jcr4S06898.80, Jcr4S01284.60, Jcr4S00296.200, Jcr4S00135.110, Jcr4S00489.100, Jcr4S03701.20, Jcr4S15928.20, Jcr4S17330.10, Jcr4S11844.20, Jcr4S02915.60, Jcr4U29923.10, Jcr4S11697.10, Jcr4S00042.30,
Jcr4S06827.10, Jcr4S04757.20, Jcr4S21836.10, Jcr4S00798.70, Jcr4S08546.20, Jcr4S07998.10, Jcr4S04777.10, Jcr4S02843.60, Jcr4S20395.10, Jcr4S01573.50, Jcr4S04538.50, Jcr4S05068.10, Jcr4S08005.10, Jcr4S11097.10, Jcr4S05104.10, Jcr4S01538.20, Jcr4S03791.50, Jcr4S04095.20, Jcr4S07147.20, Jcr4S08171.10, Jcr4S01816.40, Jcr4S00227.100, Jcr4S05805.10, Jcr4S16988.20, Jcr4S03342.80,
Jcr4S00190.130, Jcr4S02850.10, Jcr4S03691.10, Jcr4S00082.40, Jcr4S11545.30, Jcr4S07739.10, Jcr4S21513.10, Jcr4S05723.10, Jcr4S00775.30, Jcr4S07578.10, Jcr4S20804.20, Jcr4S03823.50, Jcr4S04455.30, Jcr4S09179.10, Jcr4S04338.10, Jcr4S23824.10, Jcr4S08221.20, Jcr4S01340.10, Jcr4S01732.10, Jcr4U34854.10, Jcr4S04530.10, Jcr4S04178.30, Jcr4U33751.10, Jcr4S04797.40, Jcr4S12738.20,
Jcr4S23701.10, Jcr4U30532.20, Jcr4U30653.10, Jcr4S27638.10, Jcr4S01062.60, Jcr4S26978.10, Jcr4U34567.10, Jcr4S02319.30, Jcr4S19775.20, Jcr4S00936.30, Jcr4S03622.10, Jcr4S00126.10, Jcr4U31494.10, Jcr4S01766.50, Jcr4S09408.20, Jcr4S00563.40, Jcr4S16739.30, Jcr4S26821.10, Jcr4S04563.20, Jcr4S06694.10, Jcr4S01103.60, Jcr4S00862.120, Jcr4S07395.10, Jcr4S09397.40, Jcr4S00209.160,
Jcr4S01344.50, Jcr4S07636.20, Jcr4S05058.10, Jcr4S00513.70, Jcr4S04308.40, Jcr4S16992.10, Jcr4S02769.50, Jcr4S23986.10, Jcr4S07611.10, Jcr4S01585.20, Jcr4S16481.50, Jcr4U28893.20, Jcr4U29495.10, Jcr4S17057.20, Jcr4U36607.10, Jcr4S01430.10, Jcr4U31209.10, Jcr4U38946.10, Jcr4S16615.60, Jcr4S04399.10, Jcr4S05415.10, Jcr4S11921.10, Jcr4S16521.20, Jcr4S03413.10, Jcr4S09756.50,
Jcr4U31186.20, Jcr4S03308.20, Jcr4S11354.20, Jcr4U32128.20, Jcr4S08176.20, Jcr4S09210.50, Jcr4S09765.20, Jcr4S00263.40, Jcr4S11478.10, Jcr4S13179.20, Jcr4S05441.10, Jcr4U35274.10, Jcr4S06068.40, Jcr4S27409.10, Jcr4S01180.70, Jcr4S06209.10, Jcr4S07277.10, Jcr4S05114.30, Jcr4S16470.10, Jcr4S03043.60, Jcr4S01735.10, Jcr4S00095.100, Jcr4S11499.20, Jcr4S00146.50, Jcr4S03190.20,
Jcr4S02148.40, Jcr4S16026.20, Jcr4S02478.30, Jcr4S00476.10, Jcr4S01129.20, Jcr4S17340.10, Jcr4U37252.10, Jcr4S03909.20, Jcr4S07176.10, Jcr4S02490.50, Jcr4S26767.10, Jcr4S00167.40, Jcr4S04273.20, Jcr4S03957.40, Jcr4S03036.10, Jcr4S03824.50, Jcr4S05761.40, Jcr4S27130.10, Jcr4S24442.10, Jcr4U31181.20, Jcr4S00240.100, Jcr4S08655.20, Jcr4S01676.50, Jcr4S07634.50, Jcr4S02140.30,
Jcr4S00616.110, Jcr4S03522.10, Jcr4S07530.20, Jcr4S01797.60, Jcr4S05746.10, Jcr4S00065.190, Jcr4S04792.20, Jcr4S09139.10, Jcr4S26735.10, Jcr4S06593.10, Jcr4S03483.20, Jcr4S00688.90, Jcr4U36904.10, Jcr4S20271.10, Jcr4S07200.10, Jcr4S17014.20, Jcr4U32042.10, Jcr4S01231.30, Jcr4S01624.50, Jcr4S00440.30, Jcr4S02363.10, Jcr4S02619.20, Jcr4S13537.30, Jcr4S03700.10, Jcr4S01640.10,
Jcr4S14427.10, Jcr4S01181.50, Jcr4S21558.10, Jcr4S00803.10, Jcr4S08365.40, Jcr4S11643.10, Jcr4S16423.10, Jcr4S19662.10, Jcr4S06387.10, Jcr4U32373.10, Jcr4S02463.20, Jcr4S18189.10, Jcr4S06122.10, Jcr4S13643.30, Jcr4S01004.50, Jcr4S01141.40, Jcr4S00198.120, Jcr4S02734.70, Jcr4S08365.20, Jcr4S02545.10, Jcr4S02222.30, Jcr4S02473.20, Jcr4S04853.10, Jcr4S17584.10, Jcr4S01346.10,
Jcr4S20231.20, Jcr4S23583.10, Jcr4S15880.30, Jcr4S01003.20, Jcr4S04918.10, Jcr4U29884.10, Jcr4S03883.20, Jcr4S00154.30, Jcr4S00340.110, Jcr4S13077.20, Jcr4S00858.70, Jcr4S08454.30, Jcr4S02351.40, Jcr4S01632.10, Jcr4S01351.60, Jcr4S10488.10, Jcr4S05010.10, Jcr4S01945.40, Jcr4S00593.110, Jcr4S00781.70, Jcr4S23215.10, Jcr4S01174.10, Jcr4S12558.10, Jcr4S02210.10, Jcr4S02607.20,
Jcr4U38190.10, Jcr4S01087.60, Jcr4S00067.30, Jcr4S09060.30, Jcr4S10519.40, Jcr4S14239.30, Jcr4U29887.30, Jcr4U30897.10, Jcr4U31597.10, Jcr4S02566.20, Jcr4S00135.50, Jcr4S05493.20, Jcr4S03847.50, Jcr4S01180.10, Jcr4S20365.20, Jcr4S03753.10, Jcr4S02864.40, Jcr4S11093.40, Jcr4S00594.30, Jcr4S25603.10, Jcr4S07999.10, Jcr4S17014.30, Jcr4S19843.10, Jcr4S10793.30, Jcr4U33228.10,
Jcr4S19138.20, Jcr4S02411.20, Jcr4S11821.10, Jcr4S04387.10, Jcr4S02590.70, Jcr4S00456.50, Jcr4S06256.10, Jcr4S24208.20, Jcr4S16387.20, Jcr4S05669.10, Jcr4S16052.30, Jcr4S20629.10, Jcr4S13761.50, Jcr4S11929.20, Jcr4S00730.100, Jcr4S00889.30, Jcr4S02502.40, Jcr4S00733.70, Jcr4S02530.20, Jcr4S13976.20, Jcr4S09158.30, Jcr4S05123.20, Jcr4S11673.20, Jcr4S08000.20, Jcr4S09705.40,
Jcr4S25809.10, Jcr4S03166.20, Jcr4S15637.20, Jcr4S01169.40, Jcr4S01023.40, Jcr4S03430.20, Jcr4S00161.120, Jcr4S00121.140, Jcr4S00414.60, Jcr4U32245.10, Jcr4S00480.60, Jcr4S06738.20, Jcr4S26653.20, Jcr4S01514.50, Jcr4S20484.10, Jcr4S00110.90, Jcr4S00040.80, Jcr4S19967.10, Jcr4S00679.110, Jcr4U30584.10, Jcr4S06351.40, Jcr4S08644.10, Jcr4S00256.20, Jcr4S00991.40, Jcr4S08541.20,
Jcr4S01644.40, Jcr4S14705.10, Jcr4S04580.20, Jcr4S11239.20, Jcr4U31165.10, Jcr4S16387.30, Jcr4S07128.10, Jcr4S02098.10, Jcr4S08030.20, Jcr4S07215.60, Jcr4S00795.110, Jcr4S13852.30, Jcr4S00223.90, Jcr4S04358.10, Jcr4S16120.10, Jcr4S00862.20, Jcr4S02848.30, Jcr4U29029.20, Jcr4S00409.80, Jcr4S01794.30, Jcr4S00240.150, Jcr4S07308.30, Jcr4S05407.40, Jcr4S00542.100, Jcr4S08930.10,
Jcr4S11847.30, Jcr4S00200.70, Jcr4S06081.40, Jcr4U28978.30, Jcr4S01313.20, Jcr4S15060.10, Jcr4S15981.10, Jcr4S03783.30, Jcr4S10823.20, Jcr4S19175.10, Jcr4S00348.20, Jcr4U29349.10, Jcr4S26150.10, Jcr4S27331.10, Jcr4S15883.50, Jcr4S21609.20, Jcr4S00184.150, Jcr4S27365.20, Jcr4S27178.10, Jcr4S02169.40, Jcr4S08978.10, Jcr4S08373.30, Jcr4U30655.20, Jcr4S11497.30, Jcr4S03878.20,
Jcr4S20783.20, Jcr4S22678.10, Jcr4S03494.10, Jcr4S06054.20, Jcr4S03916.20, Jcr4S07358.30, Jcr4S00038.160, Jcr4S08416.20, Jcr4S21298.10, Jcr4S00502.100, Jcr4S00177.140, Jcr4S23586.10, Jcr4S00504.140, Jcr4U29015.20, Jcr4S00914.40, Jcr4S05699.10, Jcr4S10919.10, Jcr4S28652.20, Jcr4S00232.120, Jcr4S00050.40, Jcr4S00137.160, Jcr4S13148.10, Jcr4S01999.10, Jcr4S03852.10, Jcr4S17177.10,
Jcr4S10703.10, Jcr4S13025.10, Jcr4S00027.130, Jcr4U28930.10, Jcr4S18314.10, Jcr4S15497.10, Jcr4S01684.40, Jcr4S26781.10, Jcr4S05989.50, Jcr4S01279.110, Jcr4S13767.20, Jcr4S03255.40, Jcr4S02652.100, Jcr4S12769.10, Jcr4S08550.20, Jcr4S07317.30, Jcr4S00268.30, Jcr4S22017.10, Jcr4U30967.10, Jcr4S09298.10, Jcr4S00135.180, Jcr4S10011.10, Jcr4S00561.10, Jcr4S18806.10, Jcr4S04757.10,
Jcr4S08062.40, Jcr4S09691.10, Jcr4S09759.10, Jcr4S28299.10, Jcr4S28548.10, Jcr4S16034.20, Jcr4S03841.20, Jcr4S27925.20, Jcr4S02094.30, Jcr4U33411.10, Jcr4S04776.10, Jcr4U30876.10, Jcr4S20134.30, Jcr4U35633.10, Jcr4S05618.10, Jcr4U30830.20, Jcr4S00735.50, Jcr4S02194.10, Jcr4U29971.10, Jcr4S09212.10, Jcr4S00238.110, Jcr4S04315.10, Jcr4S03899.20, Jcr4S06044.30, Jcr4S02924.40,
Jcr4S00021.370, Jcr4S01004.40, Jcr4S07134.10, Jcr4S02947.50, Jcr4S03453.30, Jcr4S02423.20, Jcr4S04071.10, Jcr4S26910.10, Jcr4S00593.20, Jcr4S26638.10, Jcr4S05466.10, Jcr4S00865.70, Jcr4S00573.40, Jcr4S11296.20, Jcr4S02158.70, Jcr4S20746.10, Jcr4U34659.10, Jcr4S02287.20, Jcr4S11190.30, Jcr4S05657.10, Jcr4S21905.10, Jcr4S26061.10, Jcr4S00066.40, Jcr4S11201.20, Jcr4S13554.10,
Jcr4S00398.40, Jcr4S16214.10, Jcr4S03818.70, Jcr4S18409.10, Jcr4S02748.30, Jcr4S02314.40, Jcr4S26244.10, Jcr4S02370.90, Jcr4S26786.30, Jcr4S27862.30, Jcr4S02796.30, Jcr4S00167.130, Jcr4S08238.10, Jcr4S13209.10, Jcr4S09279.30, Jcr4S04641.30, Jcr4U28952.20, Jcr4S19788.10, Jcr4S04162.20, Jcr4S22524.10, Jcr4S06393.40, Jcr4S06328.10, Jcr4U33047.20, Jcr4S03490.30, Jcr4S02028.60,
Jcr4S00346.70, Jcr4S00247.130, Jcr4S27815.10, Jcr4S12506.10, Jcr4S25694.20, Jcr4U32593.10, Jcr4S25708.10, Jcr4S11618.20, Jcr4S11038.30, Jcr4S05985.20, Jcr4S01291.40, Jcr4S00357.30, Jcr4S00269.50, Jcr4S00456.10, Jcr4S00717.30, Jcr4S00776.110, Jcr4U34299.10, Jcr4S08870.20, Jcr4S00865.30, Jcr4S18651.10, Jcr4S13448.10, Jcr4S00021.220, Jcr4S05451.10, Jcr4S25925.10, Jcr4S00241.130,
Jcr4S03292.40, Jcr4S03406.70, Jcr4S01616.20, Jcr4S01977.10, Jcr4S00424.90, Jcr4S01610.10, Jcr4S17664.10, Jcr4S05006.10, Jcr4S00040.60, Jcr4S27299.10, Jcr4S21497.10, Jcr4S00031.210, Jcr4S05684.20, Jcr4S00491.30, Jcr4S00024.150, Jcr4S01788.40, Jcr4S16034.10, Jcr4S09797.20, Jcr4U28984.10, Jcr4S00460.40, Jcr4S02445.40, Jcr4S14679.10, Jcr4S01139.40, Jcr4S20825.30, Jcr4S00505.20,
Jcr4S01255.20, Jcr4S00346.100, Jcr4S01574.10, Jcr4S05857.10, Jcr4S00051.120, Jcr4S00259.100, Jcr4S07828.30, Jcr4U33613.10, Jcr4S05663.30, Jcr4U33468.10, Jcr4S00115.50, Jcr4S11366.10, Jcr4S00785.110, Jcr4S08928.10, Jcr4S05439.20, Jcr4S00171.30, Jcr4S00795.70, Jcr4S20530.20, Jcr4S10436.10, Jcr4U30500.10, Jcr4S20175.10, Jcr4S07603.30, Jcr4S09960.20, Jcr4S01126.10, Jcr4S03890.30,
Jcr4U32333.10, Jcr4S00005.110, Jcr4S02041.30, Jcr4S01696.10, Jcr4S03752.50, Jcr4S10927.30, Jcr4S24868.10, Jcr4S07011.30, Jcr4U29900.10, Jcr4S16574.10, Jcr4S20737.50, Jcr4S00168.160, Jcr4S25235.10, Jcr4S01627.60, Jcr4S00011.120, Jcr4U35529.10, Jcr4S01749.60, Jcr4S03805.10, Jcr4S06310.10, Jcr4S03594.40, Jcr4S07630.10, Jcr4S00438.10, Jcr4S20721.10, Jcr4S09281.20, Jcr4S00707.90,
Jcr4S01661.40, Jcr4U34317.10, Jcr4S12837.10, Jcr4S00158.10, Jcr4S04615.10, Jcr4S04117.10, Jcr4S28424.10, Jcr4S02506.10, Jcr4U29273.10, Jcr4S00433.10, Jcr4S09843.20, Jcr4S06478.20, Jcr4S09728.50, Jcr4S12554.20, Jcr4U31025.20, Jcr4S27977.10, Jcr4S19423.10, Jcr4S11506.10, Jcr4S07623.10, Jcr4S06130.20, Jcr4S08193.10, Jcr4S03996.20, Jcr4S02083.20, Jcr4S01115.20, Jcr4S02124.10,
Jcr4S00580.30, Jcr4S11347.20, Jcr4S07702.20, Jcr4S11951.20, Jcr4S11719.30, Jcr4S06298.10, Jcr4S01444.90, Jcr4S02081.40, Jcr4S11418.10, Jcr4S19224.10, Jcr4S01641.30, Jcr4S05411.40, Jcr4S02352.30, Jcr4U28893.10, Jcr4U33415.10, Jcr4S02377.20, Jcr4S13209.20, Jcr4S00118.30, Jcr4S00058.30, Jcr4S01232.10, Jcr4S01285.100, Jcr4U33045.10, Jcr4S11050.30, Jcr4S16011.10, Jcr4S15989.10,
Jcr4S25920.10, Jcr4S03722.10, Jcr4S06616.20, Jcr4S00584.70, Jcr4S00070.30, Jcr4S26439.10, Jcr4U33225.10, Jcr4S01651.90, Jcr4S01273.50, Jcr4U30000.10, Jcr4S11433.20, Jcr4S10119.10, Jcr4S13922.10, Jcr4S00675.40, Jcr4U29921.30, Jcr4S01479.20, Jcr4S02744.40, Jcr4S00337.20, Jcr4S02542.20, Jcr4S03809.10, Jcr4S20583.10, Jcr4S20095.10, Jcr4S04864.40, Jcr4S05421.10, Jcr4S09301.10,
Jcr4S02940.70, Jcr4S05309.10, Jcr4S14443.10, Jcr4S00215.40, Jcr4S07174.10, Jcr4U36389.10, Jcr4S25986.10, Jcr4S27533.10, Jcr4S08908.20, Jcr4S02407.20, Jcr4S26922.20, Jcr4S01269.70, Jcr4S00206.70, Jcr4S08408.10, Jcr4S04180.10, Jcr4S02871.10, Jcr4S03608.10, Jcr4S01117.20, Jcr4S23207.10, Jcr4S16726.30, Jcr4S10695.10, Jcr4S16328.10, Jcr4U35513.10, Jcr4S02026.30, Jcr4S01423.30,
Jcr4S03026.20, Jcr4S01664.10, Jcr4S20520.20, Jcr4S26565.40, Jcr4S10455.10, Jcr4S08220.60, Jcr4S02007.30, Jcr4S16414.10, Jcr4S03468.30, Jcr4S20338.20, Jcr4S00415.40, Jcr4S17450.10, Jcr4S02502.20, Jcr4S00482.50, Jcr4S03246.40, Jcr4S08558.10, Jcr4S00752.70, Jcr4S01315.30, Jcr4S15803.30, Jcr4S05735.40, Jcr4S13211.10, Jcr4S11070.30, Jcr4S07494.70, Jcr4S09486.20, Jcr4S05718.30,
Jcr4S00643.10, Jcr4S03035.10, Jcr4S06527.10, Jcr4S00114.10, Jcr4S05030.20, Jcr4S00364.70, Jcr4S09864.40, Jcr4S04804.50, Jcr4S26984.20, Jcr4S20530.10, Jcr4U31633.10, Jcr4S01856.10, Jcr4S00326.40, Jcr4S00307.10, Jcr4S26568.20, Jcr4S28162.10, Jcr4S04300.10, Jcr4S01906.70, Jcr4S09111.20, Jcr4U29499.10, Jcr4S00360.90, Jcr4S00547.10, Jcr4S04166.30, Jcr4U37236.10, Jcr4S02464.60,
Jcr4S16807.20, Jcr4S24747.10, Jcr4S00242.30, Jcr4S02158.60, Jcr4S00449.20, Jcr4S27117.10, Jcr4S05372.20, Jcr4S00995.10, Jcr4S05223.10, Jcr4S11634.20, Jcr4S01034.20, Jcr4S00528.30, Jcr4U30162.10, Jcr4S04945.20, Jcr4S01052.40, Jcr4S01614.100, Jcr4S25404.10, Jcr4S17880.10, Jcr4S04913.40, Jcr4S03420.60, Jcr4S08445.10, Jcr4S27827.10, Jcr4S04106.10, Jcr4S12596.10, Jcr4S28536.30,
Jcr4S21018.10, Jcr4S04866.10, Jcr4S05033.20, Jcr4S17857.10, Jcr4S10537.10, Jcr4S01014.50, Jcr4S05095.10, Jcr4S03851.40, Jcr4S04942.10, Jcr4S00409.70, Jcr4S02057.10, Jcr4S16243.20, Jcr4S06718.40, Jcr4S00885.20, Jcr4S08038.10, Jcr4S00017.10, Jcr4S00141.50, Jcr4S02594.30, Jcr4S22191.10, Jcr4S20682.10, Jcr4S03697.10, Jcr4S01572.10, Jcr4S00306.110, Jcr4S06078.30, Jcr4S11280.10,
Jcr4S00563.90, Jcr4S28398.10, Jcr4S05103.20, Jcr4S16302.20, Jcr4S00898.30, Jcr4S24392.10, Jcr4S00699.90, Jcr4S00148.10, Jcr4S02742.10, Jcr4S00072.110, Jcr4S04099.20, Jcr4S00377.60, Jcr4S05221.30, Jcr4S00378.100, Jcr4S26812.20, Jcr4S00271.50, Jcr4S07331.60, Jcr4U37792.20, Jcr4S00045.210, Jcr4S00008.420, Jcr4S01796.20, Jcr4S13375.20, Jcr4S03070.30, Jcr4S00158.270, Jcr4S16898.20,
Jcr4S00730.80, Jcr4S07347.60, Jcr4S03114.10, Jcr4S21443.10, Jcr4S00441.60, Jcr4S02288.50, Jcr4S00211.50, Jcr4U37969.10, Jcr4S03885.10, Jcr4S26697.20, Jcr4S02279.10, Jcr4S13058.40, Jcr4S02887.20, Jcr4S13902.10, Jcr4S03504.40, Jcr4S20635.20, Jcr4S08523.10, Jcr4S00605.40, Jcr4S20659.10, Jcr4U29191.10, Jcr4U29822.20, Jcr4S13487.10, Jcr4S00483.110, Jcr4S02510.30, Jcr4S24857.10,
Jcr4S03536.20, Jcr4U29370.10, Jcr4S07360.10, Jcr4S07480.20, Jcr4U33250.10, Jcr4S28229.20, Jcr4S09535.10, Jcr4S13730.20, Jcr4S00665.100, Jcr4S00150.150, Jcr4U29015.30, Jcr4S02150.30, Jcr4S00381.20, Jcr4S01376.10, Jcr4S22106.10, Jcr4S00574.90, Jcr4S16522.20, Jcr4S06658.30, Jcr4U30174.10, Jcr4S06432.10, Jcr4U33092.10, Jcr4S06589.10, Jcr4S02320.60, Jcr4S03391.60, Jcr4S00996.10,
Jcr4S02951.30, Jcr4U31689.10, Jcr4S00552.150, Jcr4S00816.10, Jcr4S06356.10, Jcr4S07701.30, Jcr4S13125.10, Jcr4S25204.10, Jcr4S25644.20, Jcr4S18570.10, Jcr4S12442.10, Jcr4S00198.30, Jcr4S00254.70, Jcr4S00844.30, Jcr4S26812.10, Jcr4S00452.40, Jcr4S08307.10, Jcr4S06242.10, Jcr4S00043.120, Jcr4S20415.10, Jcr4S07023.30, Jcr4S13010.20, Jcr4S06348.50, Jcr4U32484.10, Jcr4S02087.30
